Organism: Chara braunii
Source: MapMan bin assignment (PLAZA 5.0)

Genes assigned to this bin (1):
- CBR_g49988

MapMan bin: Protein biosynthesis > ribosome biogenesis > large ribosomal subunit (LSU) > LSU proteome > component RPL13a
Identifier: 17.1.2.1.14
Parent bin: Protein biosynthesis > ribosome biogenesis > large ribosomal subunit (LSU) > LSU proteome
